A KEGG organism pathway
Organism: Citrobacter portucalensis (Prokaryotes > Bacteria > Enterobacteria > Citrobacter)
Projected from a reference pathway through KEGG orthologs, so not all of it need apply to this organism.

## Reactions
  Geraniol => Geranial. Geraniol + NADP+ <=> Geranial + NADPH + H+ (R03581, EC 1.1.1.183). Catalysed by alcohol/geraniol dehydrogenase (NADP+): FOB25_08450.
  7-Methyl-3-oxo-6-octenoyl-CoA => 5-Methylhex-4-enoyl-CoA. 7-Methyl-3-oxo-6-octenoyl-CoA + CoA <=> 5-Methylhex-4-enoyl-CoA + Acetyl-CoA (R08091, EC 2.3.1.16). Catalysed by acetyl-CoA acyltransferase: fadA (FOB25_10785), fadI (FOB25_18620).
  (2E)-5-Methylhexa-2,4-dienoyl-CoA => 3-Hydroxy-5-methylhex-4-enoyl-CoA. (2E)-5-Methylhexa-2,4-dienoyl-CoA + H2O <=> 3-Hydroxy-5-methylhex-4-enoyl-CoA (R08093, EC 4.2.1.17). Catalysed by enoyl-CoA hydratase: FOB25_01995; 3-hydroxyacyl-CoA dehydrogenase / enoyl-CoA hydratase / 3-hydroxybutyryl-CoA epimerase: fadJ (FOB25_18625); 3-hydroxyacyl-CoA dehydrogenase / enoyl-CoA hydratase / 3-hydroxybutyryl-CoA epimerase / enoyl-CoA isomerase: fadB (FOB25_10780).
  3-Hydroxy-5-methylhex-4-enoyl-CoA => 5-Methyl-3-oxo-4-hexenoyl-CoA. 3-Hydroxy-5-methylhex-4-enoyl-CoA + NAD+ <=> 5-Methyl-3-oxo-4-hexenoyl-CoA + NADH + H+ (R08094, EC 1.1.1.35). Catalysed by 3-hydroxyacyl-CoA dehydrogenase / enoyl-CoA hydratase / 3-hydroxybutyryl-CoA epimerase: fadJ; 3-hydroxyacyl-CoA dehydrogenase / enoyl-CoA hydratase / 3-hydroxybutyryl-CoA epimerase / enoyl-CoA isomerase: fadB.
  5-Methyl-3-oxo-4-hexenoyl-CoA => 3-Methylcrotonyl-CoA. 5-Methyl-3-oxo-4-hexenoyl-CoA + CoA <=> 3-Methylcrotonyl-CoA + Acetyl-CoA (R08095, EC 2.3.1.16). Catalysed by acetyl-CoA acyltransferase: fadA, fadI.
  cis-2-Methyl-5-isopropylhexa-2,5-dienoyl-CoA => 3-Hydroxy-2,6-dimethyl-5-methylene-heptanoyl-CoA. cis-2-Methyl-5-isopropylhexa-2,5-dienoyl-CoA + H2O <=> 3-Hydroxy-2,6-dimethyl-5-methylene-heptanoyl-CoA (R06411, EC 4.2.1.17). Catalysed by enoyl-CoA hydratase: FOB25_01995; 3-hydroxyacyl-CoA dehydrogenase / enoyl-CoA hydratase / 3-hydroxybutyryl-CoA epimerase: fadJ; 3-hydroxyacyl-CoA dehydrogenase / enoyl-CoA hydratase / 3-hydroxybutyryl-CoA epimerase / enoyl-CoA isomerase: fadB.
  trans-2-Methyl-5-isopropylhexa-2,5-dienoyl-CoA => 3-Hydroxy-2,6-dimethyl-5-methylene-heptanoyl-CoA. trans-2-Methyl-5-isopropylhexa-2,5-dienoyl-CoA + H2O <=> 3-Hydroxy-2,6-dimethyl-5-methylene-heptanoyl-CoA (R06412, EC 4.2.1.17). Catalysed by enoyl-CoA hydratase: FOB25_01995; 3-hydroxyacyl-CoA dehydrogenase / enoyl-CoA hydratase / 3-hydroxybutyryl-CoA epimerase: fadJ; 3-hydroxyacyl-CoA dehydrogenase / enoyl-CoA hydratase / 3-hydroxybutyryl-CoA epimerase / enoyl-CoA isomerase: fadB.
  Nerol => cis-Citral. Nerol + NADP+ <=> cis-Citral + NADPH + H+ (R08083, EC 1.1.1.183). Catalysed by alcohol/geraniol dehydrogenase (NADP+): FOB25_08450.

Name of this pathway: Pinene, camphor and geraniol degradation - Citrobacter portucalensis
KEGG pathway cpot00907
Class: Metabolism > Metabolism of terpenoids and polyketides
